Na+-translocating Fd:NADH oxidoreductase in Emergencia timonensis CE91-St48

Genome GCF_022845775.1 (Clostridia); 6 of 6 orthologous groups present.

- RnfA, Na+-translocating ferredoxin:NAD+ oxidoreductase RNF, RnfA subunit (COG4657; EC 7.2.1.2): MWM00_RS02350 (WP_118336658.1, 191 aa)
  2 reduced [2Fe-2S]-[ferredoxin] + Na(+)(in) + NAD(+) + H(+) = 2 oxidized [2Fe-2S]-[ferredoxin] + Na(+)(out) + NADH
- RnfB, Na+-translocating ferredoxin:NAD+ oxidoreductase RNF, RnfB subunit (COG2878; EC 7.2.1.2): MWM00_RS02355 (WP_067535078.1, 280 aa)
  2 reduced [2Fe-2S]-[ferredoxin] + Na(+)(in) + NAD(+) + H(+) = 2 oxidized [2Fe-2S]-[ferredoxin] + Na(+)(out) + NADH
- RnfC, Na+-translocating ferredoxin:NAD+ oxidoreductase  RNF, RnfC subunit (COG4656; EC 7.2.1.2): MWM00_RS02330 (WP_067535063.1, 438 aa), MWM00_RS03160 (WP_067535446.1, 71 aa), MWM00_RS17995 (WP_067532569.1, 449 aa)
  2 reduced [2Fe-2S]-[ferredoxin] + Na(+)(in) + NAD(+) + H(+) = 2 oxidized [2Fe-2S]-[ferredoxin] + Na(+)(out) + NADH
- RnfD, Na+-translocating ferredoxin:NAD+ oxidoreductase  RNF, RnfD subunit (COG4658; EC 7.2.1.2): MWM00_RS02335 (WP_067535067.1, 326 aa)
  2 reduced [2Fe-2S]-[ferredoxin] + Na(+)(in) + NAD(+) + H(+) = 2 oxidized [2Fe-2S]-[ferredoxin] + Na(+)(out) + NADH
- RnfE, Na+-translocating ferredoxin:NAD+ oxidoreductase  RNF, RnfE subunit (COG4660; EC 7.2.1.2): MWM00_RS02345 (WP_067535073.1, 233 aa)
  2 reduced [2Fe-2S]-[ferredoxin] + Na(+)(in) + NAD(+) + H(+) = 2 oxidized [2Fe-2S]-[ferredoxin] + Na(+)(out) + NADH
- RnfG, Na+-translocating ferredoxin:NAD+ oxidoreductase RNF, RnfG subunit (COG4659; EC 7.2.1.2): MWM00_RS02340 (WP_067535070.1, 190 aa)
  2 reduced [2Fe-2S]-[ferredoxin] + Na(+)(in) + NAD(+) + H(+) = 2 oxidized [2Fe-2S]-[ferredoxin] + Na(+)(out) + NADH
